Clusters of the STRING functional association network
Organism: Trifolium pratense
Each line gives the genes, then the name.

L195_g026114, L195_g002714, L195_g006755, L195_g007714, L195_g008961, L195_g013930 -> Mixed, incl. Leucine Rich Repeat, and Powdery mildew resistance protein, RPW8 domain
L195_g058536, L195_g053212, L195_g054098, L195_g031810, L195_g039000, L195_g039795, L195_g015424, L195_g015692, L195_g016740, L195_g017217, L195_g019969, L195_g021298, L195_g022161, L195_g025718, L195_g002907, L195_g007735, L195_g010531, L195_g014290 -> Mostly uncharacterized, incl. Protein shortage in chiasmata 1-like, and VQ motif-containing protein 4/11/13/19/31/33
L195_g053212, L195_g054098, L195_g015424, L195_g015692, L195_g016740, L195_g022161, L195_g025718, L195_g002907, L195_g007735, L195_g014290 -> Mixed, incl. Protein shortage in chiasmata 1-like, and Myb/SANT-like domain
L195_g053212, L195_g054098, L195_g015424, L195_g022161, L195_g007735 -> Mixed, incl. Protein shortage in chiasmata 1-like, and Myb/SANT-like domain
L195_g056456, L195_g028641, L195_g032351, L195_g015037, L195_g022314, L195_g014881 -> Mixed, incl. SF3A3 domain, and SF3A2 domain
L195_g031810, L195_g039000, L195_g017217, L195_g021298, L195_g010531 -> Mixed, incl. VQ motif-containing protein 4/11/13/19/31/33, and Domain of unknown function (DUF4371)
L195_g062141, L195_g030750, L195_g036637, L195_g040107, L195_g015982, L195_g002445, L195_g011563 -> Mixed, incl. Anaerobic respiration, and Structural constituent of cell wall
L195_g048496, L195_g058241, L195_g027052, L195_g027872, L195_g029611, L195_g032359, L195_g032784, L195_g033657, L195_g035672, L195_g036416, L195_g035881, L195_g038684, L195_g015449, L195_g016917, L195_g017820, L195_g017955, L195_g019471, L195_g019592, L195_g021908, L195_g022786, L195_g023255, L195_g024785, L195_g025551, L195_g025629, L195_g000119, L195_g002168, L195_g002292, L195_g002967, L195_g004025, L195_g004637, L195_g006337, L195_g006394, L195_g006843, L195_g006932, L195_g007458, L195_g009467, L195_g011497, L195_g011585, L195_g011623, L195_g011944, L195_g012367, L195_g012502, L195_g013929 -> Mostly uncharacterized, incl. QWRF family, and SRC2/BAP, C2 domain
L195_g048496, L195_g027872, L195_g029611, L195_g032359, L195_g032784, L195_g036416, L195_g038684, L195_g016917, L195_g019471, L195_g019592, L195_g022786, L195_g023255, L195_g024785, L195_g025551, L195_g025629, L195_g002168, L195_g002292, L195_g002967, L195_g004637, L195_g006394, L195_g006843, L195_g006932, L195_g009467, L195_g011497, L195_g011585, L195_g011623, L195_g011944 -> Mostly uncharacterized, incl. SRC2/BAP, C2 domain, and Phytolongin
L195_g029611, L195_g032359, L195_g016917, L195_g019592, L195_g022786, L195_g023255, L195_g002168, L195_g006932, L195_g009467, L195_g011497, L195_g011585, L195_g011944 -> Mostly uncharacterized, incl. Carpel morphogenesis, and Protein of unknown function DUF863, plant
L195_g029611, L195_g002168, L195_g006932, L195_g009467, L195_g011497, L195_g011585 -> Mixed, incl. Protein of unknown function DUF863, plant, and Domain of unknown function DUF3741
L195_g048496, L195_g027872, L195_g019471, L195_g024785, L195_g025551, L195_g025629, L195_g002967, L195_g004637, L195_g006394, L195_g006843, L195_g011623 -> Mostly uncharacterized, incl. Basic helix-loop-helix (bHLH) transcription factors ALC-like, plant, and LOTUS-like domain
L195_g027872, L195_g019471, L195_g025551, L195_g025629, L195_g002967, L195_g006843 -> Mixed, incl. This short possible domain is found in a variety of plant transcription factors that contain GATA domains as well as other motifs. Although previously known as the Zim domain this is now called the tify domain after its most conserved amino acids. ..., and Transcription factor bHLH95-like, basic helix-loop-helix domain
L195_g048496, L195_g024785, L195_g004637, L195_g006394, L195_g011623 -> Mixed, incl. Basic helix-loop-helix (bHLH) transcription factors ALC-like, plant, and LOTUS-like domain
L195_g058241, L195_g027052, L195_g033657, L195_g035672, L195_g035881, L195_g015449, L195_g017820, L195_g017955, L195_g021908, L195_g000119, L195_g004025, L195_g006337, L195_g007458, L195_g012367, L195_g012502, L195_g013929 -> Mixed, incl. QWRF family, and Zein-binding
L195_g058241, L195_g027052, L195_g033657, L195_g015449, L195_g017955, L195_g000119, L195_g006337, L195_g007458, L195_g012502, L195_g013929 -> Mixed, incl. QWRF family, and Cytokinetic process
L195_g058241, L195_g027052, L195_g033657, L195_g006337, L195_g007458 -> Mixed, incl. QWRF family, and SRC2/BAP, C2 domain
L195_g035672, L195_g035881, L195_g017820, L195_g021908, L195_g004025, L195_g012367 -> Mixed, incl. GYF domain, and G-box binding protein MFMR
L195_g057058, L195_g026972, L195_g027157, L195_g027264, L195_g028043, L195_g028478, L195_g030880, L195_g033081, L195_g033862, L195_g028954, L195_g037634, L195_g042848, L195_g042958, L195_g015521, L195_g015938, L195_g016583, L195_g018931, L195_g019155, L195_g021925, L195_g025323, L195_g001974, L195_g003192, L195_g005093, L195_g006713, L195_g008555, L195_g012447, L195_g014315 -> Mostly uncharacterized, incl. Subfamily of SANT domain, and Senescence regulator
L195_g057058, L195_g027264, L195_g028043, L195_g033081, L195_g033862, L195_g028954, L195_g042848, L195_g042958, L195_g015521, L195_g021925, L195_g025323, L195_g001974, L195_g003192, L195_g005093, L195_g012447 -> Mixed, incl. Subfamily of SANT domain, and Protein BPS1, chloroplastic
L195_g027264, L195_g033081, L195_g028954, L195_g042848, L195_g005093 -> Mixed, incl. Subfamily of SANT domain, and Protein BIG GRAIN 1-like
L195_g057058, L195_g015521, L195_g021925, L195_g025323, L195_g001974, L195_g012447 -> Mixed, incl. Uncharacterized protein At4g06598-like, and Protein LONGIFOLIA 1/2
L195_g028478, L195_g030880, L195_g016583, L195_g018931, L195_g006713 -> Mixed, incl. Protein JASON, and Senescence regulator
L195_g049358, L195_g052834, L195_g030025, L195_g032712, L195_g032783, L195_g034144, L195_g034274, L195_g034939, L195_g035390, L195_g036231, L195_g040549, L195_g042042, L195_g042884, L195_g038724, L195_g043762, L195_g044840, L195_g046577, L195_g047795, L195_g016095, L195_g018782, L195_g019025, L195_g020671, L195_g020880, L195_g021369, L195_g021697, L195_g021761, L195_g022185, L195_g023305, L195_g023576, L195_g023853, L195_g024616, L195_g024745, L195_g025394, L195_g026547, L195_g001125, L195_g001729, L195_g002346, L195_g003124, L195_g005151, L195_g005877, L195_g006129, L195_g006297, L195_g006483, L195_g007519, L195_g007621, L195_g007625, L195_g007739, L195_g007760, L195_g007920, L195_g008825, L195_g008993, L195_g009999, L195_g011487, L195_g012216, L195_g012353, L195_g012751, L195_g013572, L195_g014007 -> Mostly uncharacterized, incl. E3 ubiquitin-protein ligase RFI2, and Zinc finger protein GIS3/ZFP5/ZFP6
L195_g049358, L195_g052834, L195_g030025, L195_g032712, L195_g032783, L195_g034274, L195_g034939, L195_g035390, L195_g036231, L195_g040549, L195_g042042, L195_g042884, L195_g038724, L195_g043762, L195_g044840, L195_g047795, L195_g019025, L195_g020671, L195_g021369, L195_g021697, L195_g023305, L195_g023576, L195_g023853, L195_g024616, L195_g024745, L195_g025394, L195_g026547, L195_g001125, L195_g001729, L195_g003124, L195_g005151, L195_g005877, L195_g006129, L195_g006297, L195_g006483, L195_g007519, L195_g007621, L195_g007739, L195_g007760, L195_g007920, L195_g008825, L195_g008993, L195_g009999, L195_g011487, L195_g012216, L195_g012353, L195_g012751, L195_g013572, L195_g014007 -> Mostly uncharacterized, incl. E3 ubiquitin-protein ligase RFI2, and Zinc finger protein GIS3/ZFP5/ZFP6
L195_g049358, L195_g052834, L195_g030025, L195_g032712, L195_g032783, L195_g034274, L195_g034939, L195_g036231, L195_g040549, L195_g042042, L195_g042884, L195_g043762, L195_g044840, L195_g019025, L195_g020671, L195_g021369, L195_g021697, L195_g023305, L195_g023576, L195_g024616, L195_g025394, L195_g026547, L195_g001125, L195_g001729, L195_g005151, L195_g005877, L195_g006129, L195_g006297, L195_g006483, L195_g007519, L195_g007621, L195_g007739, L195_g007760, L195_g007920, L195_g008825, L195_g009999, L195_g011487, L195_g012216, L195_g012353, L195_g012751, L195_g013572, L195_g014007 -> Mostly uncharacterized, incl. E3 ubiquitin-protein ligase RFI2, and Zinc finger protein GIS3/ZFP5/ZFP6
L195_g049358, L195_g030025, L195_g032712, L195_g032783, L195_g034274, L195_g034939, L195_g036231, L195_g042884, L195_g019025, L195_g020671, L195_g021369, L195_g021697, L195_g023305, L195_g023576, L195_g024616, L195_g025394, L195_g026547, L195_g001729, L195_g006129, L195_g006483, L195_g007621, L195_g007739, L195_g007760, L195_g008825, L195_g009999, L195_g011487, L195_g012353, L195_g012751, L195_g013572, L195_g014007 -> Mostly uncharacterized, incl. Zinc finger protein GIS3/ZFP5/ZFP6, and E3 ubiquitin-protein ligase MBR1/2-like
L195_g030025, L195_g032783, L195_g034274, L195_g034939, L195_g036231, L195_g042884, L195_g019025, L195_g020671, L195_g021369, L195_g023305, L195_g024616, L195_g025394, L195_g026547, L195_g001729, L195_g006129, L195_g006483, L195_g007621, L195_g007760, L195_g008825, L195_g009999, L195_g012353, L195_g012751, L195_g013572, L195_g014007 -> Mostly uncharacterized, incl. Zinc finger protein GIS3/ZFP5/ZFP6, and E3 ubiquitin-protein ligase MBR1/2-like
L195_g030025, L195_g032783, L195_g034274, L195_g034939, L195_g036231, L195_g019025, L195_g021369, L195_g026547, L195_g001729, L195_g006483, L195_g007760, L195_g008825, L195_g009999, L195_g012353, L195_g012751, L195_g013572, L195_g014007 -> Mostly uncharacterized, incl. E3 ubiquitin-protein ligase MBR1/2-like, and E3 ubiquitin-protein ligase RFI2
L195_g030025, L195_g034274, L195_g034939, L195_g036231, L195_g019025, L195_g021369, L195_g001729, L195_g007760, L195_g008825, L195_g009999, L195_g013572, L195_g014007 -> Mostly uncharacterized, incl. E3 ubiquitin-protein ligase RFI2, and Plant specific eukaryotic initiation factor 4B
L195_g034939, L195_g036231, L195_g001729, L195_g008825, L195_g009999, L195_g013572, L195_g014007 -> Mixed, incl. E3 ubiquitin-protein ligase RFI2, and Plant specific eukaryotic initiation factor 4B
L195_g030025, L195_g034274, L195_g019025, L195_g021369, L195_g007760 -> Mixed, incl. BAG family molecular chaperone regulator 5/6/7/8, and Tify domain binding domain
L195_g042884, L195_g020671, L195_g023305, L195_g024616, L195_g025394, L195_g006129, L195_g007621 -> Mixed, incl. Zinc finger protein GIS3/ZFP5/ZFP6, and Wall-associated receptor kinase C-terminal
L195_g049358, L195_g032712, L195_g021697, L195_g023576, L195_g007739, L195_g011487 -> Mixed, incl. Helix-loop-helix DNA-binding domain, and DUF3741-associated sequence motif
L195_g052834, L195_g040549, L195_g042042, L195_g043762, L195_g044840, L195_g001125, L195_g005151, L195_g005877, L195_g006297, L195_g007519, L195_g007920, L195_g012216 -> Mixed, incl. Transcription factor LHW-like, and E3 ubiquitin-protein ligase RFI2
L195_g049807, L195_g056987, L195_g018978, L195_g024874, L195_g007502 -> Mixed, incl. SF3A2 domain, and Splicing factor 3A subunit 1
L195_g042042, L195_g043762, L195_g006297, L195_g007519, L195_g007920 -> Mixed, incl. Transcription factor LHW-like, and Protein of unknown function DUF3527
L195_g035390, L195_g038724, L195_g047795, L195_g023853, L195_g003124, L195_g008993 -> Mixed, incl. LIM-domain binding protein, and Poly(ADP-ribose) polymerase, catalytic domain
L195_g034144, L195_g018782, L195_g020880, L195_g021761, L195_g022185, L195_g002346 -> Mixed, incl. LNK family, and Protein CHUP1-like
L195_g051253, L195_g051514, L195_g028162, L195_g029563, L195_g029874, L195_g030112, L195_g030526, L195_g030703, L195_g030960, L195_g033575, L195_g035973, L195_g036158, L195_g036622, L195_g036773, L195_g037855, L195_g039682, L195_g040192, L195_g040222, L195_g041524, L195_g041766, L195_g041837, L195_g042046, L195_g042755, L195_g015588, L195_g015721, L195_g018600, L195_g018856, L195_g020392, L195_g020500, L195_g021580, L195_g021585, L195_g021606, L195_g022433, L195_g022679, L195_g022844, L195_g022999, L195_g024939, L195_g024926, L195_g024985, L195_g000677, L195_g000675, L195_g001072, L195_g002582, L195_g003311, L195_g004229, L195_g004694, L195_g005853, L195_g005885, L195_g006109, L195_g006810, L195_g007868, L195_g009948, L195_g010378, L195_g012115, L195_g012247, L195_g012245, L195_g013773, L195_g013894 -> Mostly uncharacterized, incl. Domain unknown function DUF295, and Fantastic Four domain
